schizophrenia 15
Mus musculus, Rat Genome Database disease ontology annotations

A schizophrenia that has material basis in a mutation of the SHANK3 gene on chromosome 22q13.33.

Identifier: DOID:0070091
Synonyms: SCZD15
Parent terms: is a autosomal dominant disease; is a schizophrenia
Evidence codes: ISO sequence orthology

Genes annotated directly (1):
- Shank3 (SH3 and multiple ankyrin repeat domains 3): ISO from OMIM; ISO from ClinVar PMID:24759409
